Pathway: Nicotinate and nicotinamide metabolism - Natronomonas moolapensis
KEGG pathway nmo00760
Organism: Natronomonas moolapensis (Prokaryotes > Archaea > Methanobacteriota > Natronomonas)
Derived from the reference map by orthology, which does not show that the pathway is active here.
Class: Metabolism > Metabolism of cofactors and vitamins

## NAD biosynthesis, aspartate => quinolinate => NAD (module M00115, partly present)
1. L-Aspartate => Iminoaspartate. L-Aspartate + Oxygen <=> Iminoaspartate + Hydrogen peroxide (R00481, EC 1.4.3.16). Catalysed by L-aspartate oxidase: nadB (Nmlp_2409).
2. Iminoaspartate => Quinolinate. Quinolinate + 2 H2O + Orthophosphate <=> Iminoaspartate + Glycerone phosphate (R04292, EC 2.5.1.72). Catalysed by quinolinate synthase: nadA (Nmlp_2408).
3. Quinolinate => Nicotinate D-ribonucleotide. Nicotinate D-ribonucleotide + Diphosphate + CO2 <=> Quinolinate + 5-Phospho-alpha-D-ribose 1-diphosphate (R03348, EC 2.4.2.19). Catalysed by nicotinate-nucleotide pyrophosphorylase (carboxylating): nadC (Nmlp_2410).
4. Nicotinate D-ribonucleotide <=> Deamino-NAD+. ATP + Nicotinate D-ribonucleotide <=> Diphosphate + Deamino-NAD+ (R03005, EC 2.7.7.1). Catalysed by nicotinamide-nucleotide adenylyltransferase: nadM (Nmlp_3853).
5. Deamino-NAD+ => NAD+. ATP + Deamino-NAD+ + Ammonia <=> AMP + Diphosphate + NAD+ (R00189, EC 6.3.1.5). Catalysed by NAD+ synthase: nadE (Nmlp_2208).

## Further reactions
  Succinate semialdehyde => Succinate. Succinate semialdehyde + NAD+ + H2O <=> Succinate + NADH + H+ (R00713, EC 1.2.1.16). Catalysed by succinate-semialdehyde dehydrogenase / glutarate-semialdehyde dehydrogenase: aldH1 (Nmlp_2162).
  Succinate semialdehyde => Succinate. Succinate semialdehyde + NADP+ + H2O <=> Succinate + NADPH + H+ (R00714, EC 1.2.1.16, 1.2.1.79). Catalysed by succinate-semialdehyde dehydrogenase / glutarate-semialdehyde dehydrogenase: aldH1.
  Nicotinate D-ribonucleotide <=> Nicotinate. Nicotinate D-ribonucleotide + Diphosphate + ADP + Orthophosphate <=> Nicotinate + 5-Phospho-alpha-D-ribose 1-diphosphate + ATP + H2O + H+ (R01724, EC 6.3.4.21). Catalysed by nicotinate phosphoribosyltransferase: pncB (Nmlp_3249).
  Nicotinate D-ribonucleotide => Nicotinate D-ribonucleoside. Nicotinate D-ribonucleotide + H2O <=> Nicotinate D-ribonucleoside + Orthophosphate (R03346, EC 3.1.3.5). Catalysed by 5'/3'-nucleotidase: surE (Nmlp_2484); 5'-nucleotidase / UDP-sugar diphosphatase: ushA (Nmlp_2001).
  Nicotinamide D-ribonucleotide <=> NAD+. ATP + Nicotinamide D-ribonucleotide <=> Diphosphate + NAD+ (R00137, EC 2.7.7.1). Catalysed by nicotinamide-nucleotide adenylyltransferase: nadM.
  NAD+ => NADP+. ATP + NAD+ <=> ADP + NADP+ (R00104, EC 2.7.1.23). Catalysed by NAD+ kinase: ppnK1 (Nmlp_1861), nadK2 (Nmlp_2338).
  Nicotinamide D-ribonucleotide => Nicotinate D-ribonucleotide. Nicotinamide D-ribonucleotide + H2O <=> Nicotinate D-ribonucleotide + Ammonia (R02322, EC 3.5.1.42). Catalysed by nicotinamide-nucleotide amidase: cinA3 (Nmlp_1158).
  Nicotinamide D-ribonucleotide => Nicotinamide-beta-riboside. Nicotinamide D-ribonucleotide + H2O <=> Nicotinamide-beta-riboside + Orthophosphate (R02323, EC 3.1.3.5). Catalysed by 5'/3'-nucleotidase: surE; 5'-nucleotidase / UDP-sugar diphosphatase: ushA.
